AGORA2 Paeniclostridium sordellii R32921: Histidine metabolism
Organism: Paeniclostridium sordellii R32921
5 reactions and 5 genes.
Reactions are grouped by the subsystem they have in other AGORA2 strains.

1. Histidase (HISD), EC 4.3.1.3
   L-histidine => Ammonium + Urocanate  (cytoplasm)
   Genes: Paeniclostridium_sordellii_R32921__.RAST.CDS.2551

2. Urocanase (URCN), EC 4.2.1.49
   H2O + Urocanate => 4-Imidazolone-5-propanoate  (cytoplasm)
   Genes: Paeniclostridium_sordellii_R32921__.RAST.CDS.2550

3. Imidazolonepropionase (IZPN), EC 3.5.2.7
   4-Imidazolone-5-propanoate + H2O => N-Formimidoyl-L-glutamate + H+  (cytoplasm)
   Genes: Paeniclostridium_sordellii_R32921__.RAST.CDS.2548

4. histidinol-phosphatase (HISTP), EC 3.1.3.15
   H2O + L-Histidinol phosphate => L-Histidinol + phosphate  (cytoplasm)
   Genes: Paeniclostridium_sordellii_R32921__.RAST.CDS.781

5. Imidazole Acetaldeyde Dehydrogenase (IMACTD), EC 1.2.1.3
   H2O + imidazole-4-acetaldehyde + NAD+ => 2 H+ + imidazol-4-ylacetate + NADH  (cytoplasm)
   Genes: Paeniclostridium_sordellii_R32921__.RAST.CDS.2239